Hippo signaling pathway - multiple species - Drosophila sechellia
KEGG pathway dse04392
Organism: Drosophila sechellia (Eukaryotes > Animals > Insects > Diptera)
The steps and any description are KEGG's general ones. This genome's genes are matched to them by orthology.
Class: Environmental Information Processing > Signal transduction

Hippo signaling pathways control diverse aspects of cell proliferation, survival, and morphogenesis in eukaryotes. The core organization of these networks is conserved over a billion years of evolution, with related forms described in animals and fungi. In Drosophila and mammals, Hippo/MST co-operate with Mats/Mob1 and Salvador/WW45 to activate Warts/LATS, which negatively regulates Yorkie/YAP. Yorkie/YAP interact with Scalloped/TEAD to promote gene transcriptions and control organ size through the balance between cell proliferation and apoptosis. In C. elegans, WTS-1 YAP-1 EGL-44 axis is conserved and regulates thermotolerance and healthy lifespan. In S. cerevisiae, the LATS-related Dbf2 or Dbf20 kinase in complex with Mob1 controls mitotic exit and cytokinesis, and the Hippo/MST family of kinases, STE-20, modulates Tec1, the putative yeast TEAD ortholog.

Interactions and regulation (reference wiring, genes placed by orthology)
- ds indirectly activates the complex of kibra + Mer.
- ft indirectly activates the complex of kibra + Mer.
- dco indirectly activates the complex of kibra + Mer.
- kibra indirectly activates hpo.
- Rassf inhibits hpo.
- hpo activates wts and mats by phosphorylation.
- wts inhibits yki by phosphorylation.
- jub inhibits wts.
- yki binds sd.
- ds indirectly activates the complex of kibra + Mer + ex.
- ft indirectly activates the complex of kibra + Mer + ex.
- dco indirectly activates the complex of kibra + Mer + ex.
- kibra indirectly activates hpo.
- wts inhibits yki.
- Pak/Pak3 indirectly activates sd.

Genes
- ds (6617285): protein dachsous [K16507]
- ft (6613320): cadherin-related tumor suppressor [K16669]
- dco (6612941): discs overgrown protein kinase [K08960; EC 2.7.11.1]
- Mer (6615041): moesin/ezrin/radixin homolog 2 [K16684]
- kibra (6606362): protein kibra [K16685]
- hpo (6609956): serine/threonine-protein kinase hippo [K04412]
- wts (6612913): serine/threonine-protein kinase Warts [K08791; EC 2.7.11.1]
- mats (6607426): MOB kinase activator-like 1 [K06685]
- jub (6618471): LIM domain-containing protein jub isoform X4 [K16682]
- yki (6613013): transcriptional coactivator yorkie isoform X1 [K16687]
- sd (6619987): protein scalloped isoform X5 [K09448]
- ex (6617255): protein expanded [K16683]
- Rassf (6607536): uncharacterized protein LOC6607536 [K09851]
- Pak (6614103): serine/threonine-protein kinase PAK 1 isoform X2 [K04409; EC 2.7.11.1]
- Pak3 (6616880): serine/threonine-protein kinase PAK 2 [K04409; EC 2.7.11.1]
